MapMan bin: Vesicle trafficking > post-Golgi trafficking > clathrin coated vesicle (CCV) machinery > AP-5 cargo adaptor complex
Species: Brachypodium distachyon
Database: MapMan bin assignment (PLAZA 5.0)
Identifier: 22.3.1.6
Parent bin: Vesicle trafficking > post-Golgi trafficking > clathrin coated vesicle (CCV) machinery
Child terms with annotated genes: Vesicle trafficking > post-Golgi trafficking > clathrin coated vesicle (CCV) machinery > AP-5 cargo adaptor complex > large subunit zeta (AP5Z) (1); Vesicle trafficking > post-Golgi trafficking > clathrin coated vesicle (CCV) machinery > AP-5 cargo adaptor complex > large subunit beta (AP5B) (1); Vesicle trafficking > post-Golgi trafficking > clathrin coated vesicle (CCV) machinery > AP-5 cargo adaptor complex > medium subunit mu (AP5M) (1)

Vesicle trafficking > post-Golgi trafficking > clathrin coated vesicle (CCV) machinery > AP-5 cargo adaptor complex > large subunit zeta (AP5Z) (1):
- LOC100829556 (uncharacterized LOC100829556)

Vesicle trafficking > post-Golgi trafficking > clathrin coated vesicle (CCV) machinery > AP-5 cargo adaptor complex > large subunit beta (AP5B) (1):
LOC100842049

Vesicle trafficking > post-Golgi trafficking > clathrin coated vesicle (CCV) machinery > AP-5 cargo adaptor complex > medium subunit mu (AP5M) (1):
- LOC100842885 (AP-5 complex subunit mu)
